Glycolysis in Periweissella cryptocerci 26KH-42

Genome GCF_004358325.1 (Bacilli); 8 of 18 orthologous groups present.

- Pgi, Glucose-6-phosphate isomerase (COG0166; EC 5.3.1.9): EQG49_RS09050 (WP_133363687.1, 448 aa)
  alpha-D-glucose 6-phosphate = beta-D-fructose 6-phosphate
- RbsK, 6-phosphofructokinase, ribokinase family (COG0524; EC 2.7.1.11): EQG49_RS01020 (WP_133362213.1, 318 aa), EQG49_RS01800 (WP_133362363.1, 307 aa), EQG49_RS08745 (WP_133363634.1, 307 aa)
  beta-D-fructose 6-phosphate + ATP = beta-D-fructose 1,6-bisphosphate + ADP + H(+)
- Fba, Fructose bisphosphate aldolase, class II (COG0191; EC 4.1.2.13): EQG49_RS11905 (WP_133364185.1, 292 aa)
  beta-D-fructose 1,6-bisphosphate = D-glyceraldehyde 3-phosphate + dihydroxyacetone phosphate
- TpiA, Triosephosphate isomerase (COG0149; EC 5.3.1.1): EQG49_RS09215 (WP_133363712.1, 251 aa)
  D-glyceraldehyde 3-phosphate = dihydroxyacetone phosphate
- GapA, Glyceraldehyde-3-phosphate dehydrogenase (COG0057; EC 1.2.1.12): EQG49_RS09175 (WP_133363708.1, 340 aa)
  D-glyceraldehyde 3-phosphate + phosphate + NAD(+) = (2R)-3-phospho-glyceroyl phosphate + NADH + H(+)
- Pgk, 3-phosphoglycerate kinase (COG0126; EC 2.7.2.3): EQG49_RS09180 (WP_133363709.1, 405 aa)
  (2R)-3-phosphoglycerate + ATP = (2R)-3-phospho-glyceroyl phosphate + ADP
- GpmA, Phosphoglycerate mutase, BPG-dependent (COG0588; EC 5.4.2.11): EQG49_RS05640 (WP_133363057.1, 221 aa), EQG49_RS08080 (WP_133363504.1, 233 aa)
  (2R)-2-phosphoglycerate = (2R)-3-phosphoglycerate
- Eno, Enolase (COG0148; EC 4.2.1.11): EQG49_RS09220 (WP_133363713.1, 441 aa)
  (2R)-2-phosphoglycerate = phosphoenolpyruvate + H2O
Not found in this genome: Glk (COG0837), Hxk (COG5026), OxdD (COG2140), PfkA (COG0205), Pfk2 (COG4809), Fba1 (COG3588), FbaB (COG1830), GpmI (COG0696), ApgM (COG3635), PykF (COG0469)
